Membrane Lipid Metabolism in Moraxella caprae DSM 19149
Subsystem of EMBL GEMs Moraxella caprae DSM 19149, a genome-scale metabolic model of Moraxella caprae DSM 19149. It holds 53 reactions and 19 genes.
The model file names no subsystems; reactions are grouped by the subsystem or pathway that their identifiers have in BiGG, VMH, KEGG or MetaCyc, so a group may be only a fragment of its pathway.

- Butanoyl-CoA + FAD ⇌ Crotonoyl-CoA + FADH2 in the cytosol. Acyl-CoA dehydrogenase (butanoyl-CoA) (EC 1.3.99.3), encoded by WP_029103894.1 or WP_029104017.1.
- (S)-3-Hydroxybutanoyl-CoA ⇌ Crotonoyl-CoA + H2O in the cytosol. 3-hydroxyacyl-CoA dehydratase (3-hydroxybutanoyl-CoA) (EC 4.2.1.55), encoded by WP_029102381.1.
- FAD + Hexanoyl-CoA (n-C6:0CoA) ⇌ FADH2 + Trans-Hex-2-enoyl-CoA in the cytosol. Acyl-CoA dehydrogenase (hexanoyl-CoA) (EC 1.3.99.3), encoded by WP_029103894.1 or WP_029104017.1.
- (S)-3-Hydroxyhexanoyl-CoA ⇌ H2O + Trans-Hex-2-enoyl-CoA in the cytosol. 3-hydroxyacyl-CoA dehydratase (3-hydroxyhexanoyl-CoA) (EC 4.2.1.74), encoded by WP_029102381.1.
- FAD + Octanoyl-CoA (n-C8:0CoA) ⇌ FADH2 + Trans-Oct-2-enoyl-CoA in the cytosol. Acyl-CoA dehydrogenase (octanoyl-CoA) (EC 1.3.99.3), encoded by WP_029103894.1 or WP_029104017.1.
- (S)-3-Hydroxyoctanoyl-CoA ⇌ H2O + Trans-Oct-2-enoyl-CoA in the cytosol. 3-hydroxyacyl-CoA dehydratase (3-hydroxyoctanoyl-CoA) (EC 4.2.1.74), encoded by WP_029102381.1.
- Dodecanoyl-CoA (n-C12:0CoA) + FAD → Trans-Dodec-2-enoyl-CoA + FADH2 in the cytosol. Acyl-CoA dehydrogenase (dodecanoyl-CoA) (EC 1.3.99.3), encoded by WP_029103894.1 or WP_029104017.1.
- (S)-3-Hydroxydodecanoyl-CoA ⇌ Trans-Dodec-2-enoyl-CoA + H2O in the cytosol. 3-hydroxyacyl-CoA dehydratase (3-hydroxydodecanoyl-CoA) (EC 4.2.1.74), encoded by WP_029102381.1.
- FAD + Tetradecanoyl-CoA (n-C14:0CoA) ⇌ FADH2 + Trans-Tetradec-2-enoyl-CoA in the cytosol. Acyl-CoA dehydrogenase (tetradecanoyl-CoA) (EC 1.3.99.3), encoded by WP_029103894.1 or WP_029104017.1.
- Tetradecenoyl-CoA (n-C14:1CoA) ⇌ Trans-Tetradec-2-enoyl-CoA in the cytosol. 3-cis-2-trans-enoyl-CoA isomerase (EC 5.3.3.8), encoded by WP_029102381.1 or WP_078274812.1.
- (S)-3-Hydroxytetradecanoyl-CoA ⇌ H2O + Trans-Tetradec-2-enoyl-CoA in the cytosol. 3-hydroxyacyl-CoA dehydratase (3-hydroxytetradecanoyl-CoA) (EC 4.2.1.74), encoded by WP_029102381.1.
- FAD + Stearoyl-CoA (n-C18:0CoA) ⇌ FADH2 + Trans-Octadec-2-enoyl-CoA in the cytosol. Acyl-CoA dehydrogenase (octadecanoyl-CoA), encoded by WP_029103894.1 or WP_029104017.1.
- Octadecenoyl-CoA (n-C18:1CoA) ⇌ Trans-Octadec-2-enoyl-CoA in the cytosol. 3-cis-2-trans-enoyl-CoA isomerase (EC 5.3.3.8), encoded by WP_029102381.1 or WP_078274812.1.
- (S)-3-Hydroxyoctadecanoyl-CoA ⇌ H2O + Trans-Octadec-2-enoyl-CoA in the cytosol. 3-hydroxyacyl-CoA dehydratase (3-hydroxyoctadecanoyl-CoA) (EC 4.2.1.134), encoded by WP_029102381.1.
- Hexadecenoyl-CoA (n-C16:1CoA) ⇌ Trans-Hexadec-2-enoyl-CoA in the cytosol. 3-cis-2-trans-enoyl-CoA isomerase (EC 5.3.3.8), encoded by WP_029102381.1 or WP_078274812.1.
- FAD + Palmitoyl-CoA (n-C16:0CoA) ⇌ FADH2 + Trans-Hexadec-2-enoyl-CoA in the cytosol. Acyl-CoA dehydrogenase (hexadecanoyl-CoA) (EC 1.3.99.3), encoded by WP_029103894.1 or WP_029104017.1.
- (S)-3-Hydroxyhexadecanoyl-CoA ⇌ H2O + Trans-Hexadec-2-enoyl-CoA in the cytosol. 3-hydroxyacyl-CoA dehydratase (3-hydroxyhexadecanoyl-CoA) (EC 4.2.1.74), encoded by WP_029102381.1.
- 2 Acetyl-CoA ⇌ Acetoacetyl-CoA + CoA in the cytosol. Acetyl-CoA C-acetyltransferase (EC 2.3.1.9), encoded by WP_029102383.1 or WP_029102830.1 or WP_029103092.1.
- Acetoacetyl-CoA + H+ + NADH ⇌ (S)-3-Hydroxybutanoyl-CoA + NAD+ in the cytosol. 3-hydroxyacyl-CoA dehydrogenase (acetoacetyl-CoA) (EC 1.1.1.35), encoded by WP_029102381.1.
- (S)-3-Hydroxybutanoyl-CoA + NAD+ → Acetoacetyl-CoA + H+ + NADH in the cytosol. 3-hydroxyacyl-CoA dehydrogenase (acetoacetyl-CoA) (EC 1.1.1.35), encoded by WP_029102381.1 or WP_078274812.1.
- Acetoacetyl-CoA + CoA → 2 Acetyl-CoA in the cytosol. 3-ketoacyl-CoA thiolase (EC 2.3.1.9), encoded by WP_029102383.1 or WP_029102830.1 or WP_029103092.1.
- Acetyl-CoA + Butanoyl-CoA ⇌ 3-Oxohexanoyl-CoA + CoA in the cytosol. Acetyl-CoA C-acyltransferase (butanoyl-CoA) (r) (EC 2.3.1.9), encoded by WP_029102383.1 or WP_029102830.1 or WP_029103092.1.
- 3-Oxohexanoyl-CoA + H+ + NADH ⇌ (S)-3-Hydroxyhexanoyl-CoA + NAD+ in the cytosol. 3-hydroxyacyl-CoA dehydrogenase (3-oxohexanoyl-CoA) (EC 1.1.1.35), encoded by WP_029102381.1.
- (S)-3-Hydroxyhexanoyl-CoA + NAD+ → 3-Oxohexanoyl-CoA + H+ + NADH in the cytosol. 3-hydroxyacyl-CoA dehydrogenase (3-oxohexanoyl-CoA) (EC 1.1.1.35), encoded by WP_029102381.1 or WP_078274812.1.
- Acetyl-CoA + Hexanoyl-CoA (n-C6:0CoA) ⇌ 3-Oxooctanoyl-CoA + CoA in the cytosol. Acetyl-CoA C-acyltransferase (hexanoyl-CoA) (r) (EC 2.3.1.9), encoded by WP_029102383.1 or WP_029102830.1 or WP_029103092.1.
- 3-Oxooctanoyl-CoA + H+ + NADH ⇌ (S)-3-Hydroxyoctanoyl-CoA + NAD+ in the cytosol. 3-hydroxyacyl-CoA dehydrogenase (3-oxooctanoyl-CoA) (EC 1.1.1.35), encoded by WP_029102381.1.
- (S)-3-Hydroxyoctanoyl-CoA + NAD+ → 3-Oxooctanoyl-CoA + H+ + NADH in the cytosol. 3-hydroxyacyl-CoA dehydrogenase (3-oxooctanoyl-CoA) (EC 1.1.1.35), encoded by WP_029102381.1 or WP_078274812.1.
- Acetyl-CoA + Octanoyl-CoA (n-C8:0CoA) ⇌ 3-Oxodecanoyl-CoA + CoA in the cytosol. Acetyl-CoA C-acyltransferase (octanoyl-CoA) (r) (EC 2.3.1.9), encoded by WP_029102383.1 or WP_029102830.1 or WP_029103092.1.
- 3-Oxodecanoyl-CoA + H+ + NADH ⇌ (S)-3-Hydroxydecanoyl-CoA + NAD+ in the cytosol. 3-hydroxyacyl-CoA dehydrogenase (3-oxodecanoyl-CoA) (EC 1.1.1.35), encoded by WP_029102381.1.
- (S)-3-Hydroxydecanoyl-CoA ⇌ Trans-Dec-2-enoyl-CoA + H2O in the cytosol. 3-hydroxyacyl-CoA dehydratase (3-hydroxydecanoyl-CoA) (EC 4.2.1.74), encoded by WP_029102381.1.
- Decanoyl-CoA (n-C10:0CoA) + FAD ⇌ Trans-Dec-2-enoyl-CoA + FADH2 in the cytosol. Acyl-CoA dehydrogenase (decanoyl-CoA) (EC 1.3.99.3), encoded by WP_029103894.1 or WP_029104017.1.
- (S)-3-Hydroxydecanoyl-CoA + NAD+ → 3-Oxodecanoyl-CoA + H+ + NADH in the cytosol. 3-hydroxyacyl-CoA dehydrogenase (3-oxodecanoyl-CoA) (EC 1.1.1.35), encoded by WP_029102381.1 or WP_078274812.1.
- Acetyl-CoA + Dodecanoyl-CoA (n-C12:0CoA) ⇌ 3-Oxotetradecanoyl-CoA + CoA in the cytosol. Acetyl-CoA C-acyltransferase (dodecanoyl-CoA) (r) (EC 2.3.1.9), encoded by WP_029102383.1 or WP_029102830.1 or WP_029103092.1.
- 3-Oxotetradecanoyl-CoA + H+ + NADH ⇌ (S)-3-Hydroxytetradecanoyl-CoA + NAD+ in the cytosol. 3-hydroxyacyl-CoA dehydrogenase (3-oxotetradecanoyl-CoA) (EC 1.1.1.35), encoded by WP_029102381.1.
- (S)-3-Hydroxytetradecanoyl-CoA + NAD+ → 3-Oxotetradecanoyl-CoA + H+ + NADH in the cytosol. 3-hydroxyacyl-CoA dehydrogenase (3-oxotetradecanoyl-CoA) (EC 1.1.1.35), encoded by WP_029102381.1 or WP_078274812.1.
- Acetyl-CoA + Tetradecanoyl-CoA (n-C14:0CoA) ⇌ 3-Oxohexadecanoyl-CoA + CoA in the cytosol. Acetyl-CoA C-acyltransferase (tetradecanoyl-CoA) (r) (EC 2.3.1.9), encoded by WP_029102383.1 or WP_029102830.1 or WP_029103092.1.
- 3-Oxohexadecanoyl-CoA + H+ + NADH ⇌ (S)-3-Hydroxyhexadecanoyl-CoA + NAD+ in the cytosol. 3-hydroxyacyl-CoA dehydrogenase (3-oxohexadecanoyl-CoA) (EC 1.1.1.35), encoded by WP_029102381.1.
- (S)-3-Hydroxyhexadecanoyl-CoA + NAD+ → 3-Oxohexadecanoyl-CoA + H+ + NADH in the cytosol. 3-hydroxyacyl-CoA dehydrogenase (3-oxohexadecanoyl-CoA) (EC 1.1.1.35), encoded by WP_029102381.1 or WP_078274812.1.
- 3-Oxooctadecanoyl-CoA + CoA ⇌ Acetyl-CoA + Palmitoyl-CoA (n-C16:0CoA) in the cytosol. Acetyl-CoA acyltransferase (hexadecanoyl-CoA), (r), encoded by WP_029102383.1 or WP_029102830.1 or WP_029103092.1.
- Acetyl-CoA + ATP + Bicarbonate → ADP + H+ + Malonyl-CoA + Phosphate in the cytosol. Acetyl-CoA carboxylase (EC 6.4.1.2), encoded by (WP_029102016.1 and WP_029102017.1 and WP_029102426.1 and WP_029103048.1) or (WP_029102017.1 and WP_029102426.1 and WP_029102875.1 and WP_029103048.1).
- Acyl carrier protein + Malonyl-CoA ⇌ CoA + Malonyl-[acyl-carrier protein] in the cytosol. Malonyl-CoA-ACP transacylase (EC 2.3.1.86), encoded by WP_029103913.1 or (WP_029103911.1 and WP_029103913.1).
- Acetyl-ACP + H+ + Malonyl-[acyl-carrier protein] → Acyl carrier protein + Acetoacetyl-ACP + CO2 in the cytosol. Beta-ketoacyl-ACP synthase (EC 2.3.1.86), encoded by WP_029102210.1 or WP_029102660.1 or WP_029103431.1.
- Acyl carrier protein + Acetyl-CoA ⇌ Acetyl-ACP + CoA in the cytosol. Acetyl-CoA ACP transacylase (EC 2.3.1.86), encoded by WP_029102210.1 or WP_029102660.1 or (WP_029102210.1 and WP_029103911.1).
- Acetyl-CoA + H+ + Malonyl-[acyl-carrier protein] → Acetoacetyl-ACP + CO2 + CoA in the cytosol. Beta-ketoacyl-ACP synthase (2) (EC 2.3.1.180), encoded by WP_029102210.1.
- Dodecanoyl-ACP (n-C12:0ACP) + 2 H+ + Malonyl-[acyl-carrier protein] + NADPH → (R)-3-Hydroxytetradecanoyl-[acyl-carrier protein] + Acyl carrier protein + CO2 + NADP+ in the cytosol. 3-hydroxy-myristoyl-ACP synthesis, encoded by (WP_029102660.1 and WP_029103912.1) or (WP_029103431.1 and WP_029103912.1).
- H+ + Malonyl-[acyl-carrier protein] → Acetyl-ACP + CO2 in the cytosol. Malonyl-ACP decarboxylase (EC 4.1.1.87), encoded by WP_029102660.1.
- 3-Oxododecanoyl-CoA + CoA → Acetyl-CoA + Decanoyl-CoA (n-C10:0CoA) in the cytosol. Acetyl-CoA C-acyltransferase (decanoyl-CoA) (r) (EC 2.3.1.9), encoded by WP_029102383.1 or WP_029102830.1 or WP_029103092.1.
- H2O + 0.02 CDPdiacylglycerol (E coli) → CMP + 2 H+ + 0.02 Phosphatidate (E.coli) in the cytosol. CDP-Diacylglycerol pyrophostatase (Ecoli), no gene assigned.
- CTP + H+ + 0.02 Phosphatidate (E.coli) ⇌ Diphosphate + 0.02 CDPdiacylglycerol (E coli) in the cytosol. CDP-Diacylglycerol synthetase (Ecoli), encoded by WP_029102578.1.
- 3-Oxododecanoyl-CoA + H+ + NADH ⇌ (S)-3-Hydroxydodecanoyl-CoA + NAD+ in the cytosol. 3-hydroxyacyl-CoA dehydrogenase (3-oxododecanoyl-CoA) (EC 1.1.1.35), encoded by WP_029102381.1.
- (S)-3-Hydroxydodecanoyl-CoA + NAD+ → 3-Oxododecanoyl-CoA + H+ + NADH in the cytosol. 3-hydroxyacyl-CoA dehydrogenase (3-oxododecanoyl-CoA) (EC 1.1.1.35), encoded by WP_029102381.1 or WP_078274812.1.
- 3-Oxooctadecanoyl-CoA + H+ + NADH ⇌ (S)-3-Hydroxyoctadecanoyl-CoA + NAD+ in the cytosol. 3-hydroxyacyl-CoA dehydrogenase (3-oxooctadecanoyl-CoA), peroxisomal (EC 1.1.1.35), encoded by WP_029102381.1.
- (S)-3-Hydroxyoctadecanoyl-CoA + NAD+ → 3-Oxooctadecanoyl-CoA + H+ + NADH in the cytosol. 3-hydroxyacyl-CoA dehydrogenase (3-oxooctadecanoyl-CoA) (EC 1.1.1.35), encoded by WP_029102381.1 or WP_078274812.1.